Gorai.003G112200 targets (part 2 of 2)
Gossypium raimondii, PlantRegMap

Method: promoter scan with the factor's binding motif, no further support

Genes with the motif in their promoter, continued:
Gorai.007G341900 Gorai.007G344100 Gorai.007G345000 Gorai.007G345300 Gorai.007G352400 Gorai.007G354000 Gorai.007G354200 Gorai.007G354300 Gorai.007G354400 Gorai.007G354800 Gorai.007G354900 Gorai.007G355000 Gorai.007G355100 Gorai.007G355200 Gorai.007G356100 Gorai.007G357200 Gorai.007G358200 Gorai.007G358300 Gorai.007G358400 Gorai.007G358500 Gorai.007G358800 Gorai.007G358900 Gorai.007G359000 Gorai.007G359200 Gorai.007G360100
Gorai.007G361600 Gorai.007G362500 Gorai.007G366300 Gorai.007G367600 Gorai.007G367900 Gorai.007G369100 Gorai.007G369200 Gorai.007G370300 Gorai.007G370400 Gorai.007G370600 Gorai.007G370700 Gorai.007G373400 Gorai.007G374200 Gorai.007G374300 Gorai.007G376100 Gorai.007G376200 Gorai.008G002500 Gorai.008G002600 Gorai.008G003000 Gorai.008G003400 Gorai.008G004800 Gorai.008G006400 Gorai.008G007200 Gorai.008G007400 Gorai.008G011400
Gorai.008G011800 Gorai.008G011900 Gorai.008G012600 Gorai.008G013000 Gorai.008G016600 Gorai.008G018000 Gorai.008G019000 Gorai.008G019900 Gorai.008G022900 Gorai.008G023700 Gorai.008G024400 Gorai.008G024900 Gorai.008G025400 Gorai.008G026200 Gorai.008G028200 Gorai.008G028400 Gorai.008G030000 Gorai.008G032300 Gorai.008G033000 Gorai.008G033800 Gorai.008G038200 Gorai.008G042100 Gorai.008G047000 Gorai.008G052100 Gorai.008G053500
Gorai.008G056100 Gorai.008G057800 Gorai.008G057900 Gorai.008G059100 Gorai.008G061500 Gorai.008G062100 Gorai.008G063200 Gorai.008G064700 Gorai.008G065200 Gorai.008G068200 Gorai.008G070000 Gorai.008G070400 Gorai.008G075700 Gorai.008G075900 Gorai.008G077000 Gorai.008G077700 Gorai.008G079100 Gorai.008G079400 Gorai.008G079500 Gorai.008G080500 Gorai.008G081100 Gorai.008G082000 Gorai.008G082400 Gorai.008G084600 Gorai.008G085100
Gorai.008G086600 Gorai.008G087100 Gorai.008G087800 Gorai.008G089700 Gorai.008G091500 Gorai.008G092200 Gorai.008G092700 Gorai.008G093300 Gorai.008G093800 Gorai.008G100000 Gorai.008G101600 Gorai.008G102000 Gorai.008G103500 Gorai.008G104200 Gorai.008G104600 Gorai.008G106200 Gorai.008G106600 Gorai.008G107000 Gorai.008G107600 Gorai.008G107700 Gorai.008G108900 Gorai.008G110400 Gorai.008G111000 Gorai.008G112200 Gorai.008G112300
Gorai.008G116800 Gorai.008G122400 Gorai.008G123300 Gorai.008G124900 Gorai.008G125200 Gorai.008G128500 Gorai.008G129500 Gorai.008G130200 Gorai.008G130400 Gorai.008G131300 Gorai.008G132300 Gorai.008G134000 Gorai.008G134200 Gorai.008G134400 Gorai.008G134500 Gorai.008G135600 Gorai.008G136400 Gorai.008G136700 Gorai.008G138200 Gorai.008G138600 Gorai.008G139500 Gorai.008G139700 Gorai.008G139900 Gorai.008G140400 Gorai.008G141100
Gorai.008G141600 Gorai.008G141900 Gorai.008G143500 Gorai.008G150400 Gorai.008G150700 Gorai.008G151000 Gorai.008G153400 Gorai.008G154100 Gorai.008G159200 Gorai.008G160200 Gorai.008G161300 Gorai.008G161900 Gorai.008G162300 Gorai.008G162900 Gorai.008G169800 Gorai.008G170300 Gorai.008G171400 Gorai.008G171600 Gorai.008G173000 Gorai.008G174800 Gorai.008G175400 Gorai.008G178200 Gorai.008G178500 Gorai.008G178900 Gorai.008G183200
Gorai.008G184400 Gorai.008G186200 Gorai.008G186600 Gorai.008G188000 Gorai.008G188900 Gorai.008G189800 Gorai.008G191400 Gorai.008G191500 Gorai.008G195200 Gorai.008G195600 Gorai.008G196100 Gorai.008G199800 Gorai.008G200400 Gorai.008G201600 Gorai.008G202800 Gorai.008G204000 Gorai.008G205300 Gorai.008G206100 Gorai.008G208200 Gorai.008G209200 Gorai.008G210800 Gorai.008G214700 Gorai.008G217300 Gorai.008G218200 Gorai.008G220200
Gorai.008G221400 Gorai.008G224300 Gorai.008G226400 Gorai.008G229500 Gorai.008G230900 Gorai.008G235300 Gorai.008G236100 Gorai.008G237400 Gorai.008G241900 Gorai.008G242700 Gorai.008G242800 Gorai.008G244900 Gorai.008G245000 Gorai.008G246500 Gorai.008G251800 Gorai.008G252000 Gorai.008G254600 Gorai.008G255400 Gorai.008G256300 Gorai.008G258700 Gorai.008G261400 Gorai.008G264100 Gorai.008G265400 Gorai.008G266400 Gorai.008G269600
Gorai.008G271400 Gorai.008G273700 Gorai.008G276000 Gorai.008G277500 Gorai.008G279500 Gorai.008G279600 Gorai.008G280700 Gorai.008G283200 Gorai.008G283700 Gorai.008G284400 Gorai.008G284500 Gorai.008G287500 Gorai.008G287900 Gorai.008G292600 Gorai.008G292900 Gorai.008G296300 Gorai.008G296400 Gorai.008G298200 Gorai.008G298600 Gorai.009G003200 Gorai.009G006400 Gorai.009G011300 Gorai.009G012500 Gorai.009G015000 Gorai.009G015100
Gorai.009G016500 Gorai.009G016700 Gorai.009G016900 Gorai.009G018800 Gorai.009G019900 Gorai.009G020400 Gorai.009G020800 Gorai.009G020900 Gorai.009G021100 Gorai.009G021800 Gorai.009G024700 Gorai.009G027800 Gorai.009G029300 Gorai.009G030800 Gorai.009G031800 Gorai.009G032400 Gorai.009G034300 Gorai.009G037000 Gorai.009G038800 Gorai.009G039700 Gorai.009G046500 Gorai.009G046700 Gorai.009G047700 Gorai.009G047800 Gorai.009G048000
Gorai.009G050600 Gorai.009G050700 Gorai.009G056500 Gorai.009G056700 Gorai.009G058100 Gorai.009G058200 Gorai.009G061800 Gorai.009G062300 Gorai.009G068100 Gorai.009G068300 Gorai.009G068400 Gorai.009G071900 Gorai.009G072500 Gorai.009G076900 Gorai.009G077900 Gorai.009G080000 Gorai.009G080100 Gorai.009G081700 Gorai.009G083200 Gorai.009G083800 Gorai.009G085800 Gorai.009G088600 Gorai.009G093600 Gorai.009G093700 Gorai.009G095800
Gorai.009G096300 Gorai.009G097000 Gorai.009G098100 Gorai.009G099100 Gorai.009G100300 Gorai.009G102900 Gorai.009G104100 Gorai.009G104600 Gorai.009G105800 Gorai.009G106500 Gorai.009G107100 Gorai.009G107200 Gorai.009G110700 Gorai.009G111800 Gorai.009G114300 Gorai.009G117100 Gorai.009G117400 Gorai.009G119600 Gorai.009G123700 Gorai.009G124300 Gorai.009G124600 Gorai.009G124800 Gorai.009G125800 Gorai.009G127200 Gorai.009G127700
Gorai.009G127900 Gorai.009G128000 Gorai.009G130400 Gorai.009G131500 Gorai.009G136700 Gorai.009G141900 Gorai.009G142300 Gorai.009G146500 Gorai.009G147000 Gorai.009G148200 Gorai.009G150600 Gorai.009G150800 Gorai.009G156200 Gorai.009G157500 Gorai.009G158100 Gorai.009G162200 Gorai.009G162500 Gorai.009G163800 Gorai.009G165400 Gorai.009G168300 Gorai.009G168500 Gorai.009G168700 Gorai.009G169100 Gorai.009G171000 Gorai.009G172600
Gorai.009G173200 Gorai.009G173300 Gorai.009G174500 Gorai.009G177500 Gorai.009G179100 Gorai.009G179400 Gorai.009G179500 Gorai.009G180800 Gorai.009G181200 Gorai.009G181600 Gorai.009G181700 Gorai.009G181800 Gorai.009G182100 Gorai.009G182300 Gorai.009G186300 Gorai.009G190100 Gorai.009G190300 Gorai.009G193100 Gorai.009G193400 Gorai.009G194600 Gorai.009G195600 Gorai.009G195900 Gorai.009G196000 Gorai.009G196500 Gorai.009G196900
Gorai.009G197300 Gorai.009G197500 Gorai.009G199800 Gorai.009G201200 Gorai.009G201600 Gorai.009G202600 Gorai.009G204100 Gorai.009G204700 Gorai.009G206700 Gorai.009G207900 Gorai.009G208100 Gorai.009G210000 Gorai.009G210300 Gorai.009G210700 Gorai.009G220200 Gorai.009G220300 Gorai.009G222100 Gorai.009G222500 Gorai.009G222600 Gorai.009G224400 Gorai.009G225400 Gorai.009G228200 Gorai.009G228500 Gorai.009G235100 Gorai.009G235700
Gorai.009G238900 Gorai.009G239500 Gorai.009G240900 Gorai.009G241400 Gorai.009G242100 Gorai.009G243100 Gorai.009G243400 Gorai.009G244100 Gorai.009G244700 Gorai.009G244900 Gorai.009G245100 Gorai.009G245200 Gorai.009G246500 Gorai.009G247300 Gorai.009G248900 Gorai.009G250900 Gorai.009G253400 Gorai.009G254000 Gorai.009G254200 Gorai.009G255400 Gorai.009G255900 Gorai.009G259200 Gorai.009G259800 Gorai.009G260400 Gorai.009G262400
Gorai.009G263000 Gorai.009G265200 Gorai.009G266000 Gorai.009G266300 Gorai.009G266600 Gorai.009G267900 Gorai.009G269300 Gorai.009G270500 Gorai.009G270800 Gorai.009G272800 Gorai.009G275200 Gorai.009G275300 Gorai.009G276400 Gorai.009G277600 Gorai.009G277900 Gorai.009G279400 Gorai.009G279500 Gorai.009G280800 Gorai.009G281200 Gorai.009G281800 Gorai.009G282200 Gorai.009G282500 Gorai.009G283800 Gorai.009G284000 Gorai.009G284900
Gorai.009G286000 Gorai.009G286600 Gorai.009G286700 Gorai.009G288700 Gorai.009G289100 Gorai.009G289700 Gorai.009G290900 Gorai.009G293700 Gorai.009G294800 Gorai.009G297000 Gorai.009G298000 Gorai.009G302900 Gorai.009G305900 Gorai.009G306600 Gorai.009G307000 Gorai.009G309600 Gorai.009G310000 Gorai.009G310600 Gorai.009G310700 Gorai.009G311300 Gorai.009G315200 Gorai.009G315400 Gorai.009G319000 Gorai.009G323000 Gorai.009G324500
Gorai.009G326300 Gorai.009G327200 Gorai.009G330400 Gorai.009G332300 Gorai.009G338400 Gorai.009G339400 Gorai.009G339500 Gorai.009G340500 Gorai.009G341300 Gorai.009G341900 Gorai.009G344500 Gorai.009G344700 Gorai.009G345600 Gorai.009G345700 Gorai.009G347400 Gorai.009G347500 Gorai.009G348300 Gorai.009G351200 Gorai.009G351300 Gorai.009G351500 Gorai.009G352900 Gorai.009G359800 Gorai.009G363600 Gorai.009G367100 Gorai.009G368600
Gorai.009G369600 Gorai.009G374500 Gorai.009G374700 Gorai.009G374800 Gorai.009G375200 Gorai.009G375700 Gorai.009G379200 Gorai.009G382000 Gorai.009G382300 Gorai.009G382900 Gorai.009G383300 Gorai.009G384500 Gorai.009G391300 Gorai.009G392600 Gorai.009G394000 Gorai.009G394800 Gorai.009G397000 Gorai.009G399200 Gorai.009G399300 Gorai.009G400800 Gorai.009G400900 Gorai.009G401200 Gorai.009G402600 Gorai.009G402900 Gorai.009G404400
Gorai.009G406200 Gorai.009G406600 Gorai.009G406700 Gorai.009G406900 Gorai.009G407200 Gorai.009G407400 Gorai.009G408400 Gorai.009G413000 Gorai.009G413900 Gorai.009G416300 Gorai.009G417800 Gorai.009G418100 Gorai.009G418300 Gorai.009G422400 Gorai.009G424000 Gorai.009G424700 Gorai.009G426400 Gorai.009G426600 Gorai.009G426800 Gorai.009G427200 Gorai.009G429000 Gorai.009G430400 Gorai.009G431700 Gorai.009G435800 Gorai.009G438000
Gorai.009G442200 Gorai.009G444900 Gorai.009G449500 Gorai.009G450800 Gorai.009G452500 Gorai.009G454600 Gorai.009G456000 Gorai.010G001400 Gorai.010G001500 Gorai.010G001800 Gorai.010G005500 Gorai.010G005700 Gorai.010G006800 Gorai.010G011200 Gorai.010G012900 Gorai.010G014300 Gorai.010G014800 Gorai.010G016100 Gorai.010G016200 Gorai.010G017100 Gorai.010G017300 Gorai.010G020400 Gorai.010G021500 Gorai.010G021800 Gorai.010G025100
Gorai.010G025200 Gorai.010G028400 Gorai.010G030000 Gorai.010G032900 Gorai.010G033500 Gorai.010G033900 Gorai.010G035900 Gorai.010G036900 Gorai.010G037700 Gorai.010G038200 Gorai.010G042600 Gorai.010G042900 Gorai.010G044700 Gorai.010G045000 Gorai.010G045100 Gorai.010G047600 Gorai.010G047700 Gorai.010G048300 Gorai.010G048600 Gorai.010G050300 Gorai.010G050600 Gorai.010G051500 Gorai.010G056200 Gorai.010G057900 Gorai.010G059500
Gorai.010G063200 Gorai.010G063700 Gorai.010G065400 Gorai.010G066300 Gorai.010G067900 Gorai.010G069000 Gorai.010G069200 Gorai.010G070900 Gorai.010G072900 Gorai.010G076600 Gorai.010G076800 Gorai.010G077000 Gorai.010G079100 Gorai.010G080100 Gorai.010G081000 Gorai.010G083000 Gorai.010G083100 Gorai.010G086500 Gorai.010G087600 Gorai.010G089600 Gorai.010G090600 Gorai.010G092800 Gorai.010G093600 Gorai.010G094200 Gorai.010G094800
Gorai.010G095500 Gorai.010G097500 Gorai.010G098300 Gorai.010G099100 Gorai.010G100100 Gorai.010G103700 Gorai.010G104000 Gorai.010G105300 Gorai.010G105700 Gorai.010G106600 Gorai.010G113900 Gorai.010G116500 Gorai.010G118400 Gorai.010G121500 Gorai.010G121700 Gorai.010G131500 Gorai.010G134500 Gorai.010G134900 Gorai.010G136700 Gorai.010G137500 Gorai.010G139800 Gorai.010G142200 Gorai.010G142400 Gorai.010G145600 Gorai.010G146200
Gorai.010G147600 Gorai.010G148000 Gorai.010G150000 Gorai.010G150100 Gorai.010G151100 Gorai.010G151800 Gorai.010G154600 Gorai.010G155000 Gorai.010G155300 Gorai.010G157100 Gorai.010G159000 Gorai.010G161500 Gorai.010G161900 Gorai.010G162000 Gorai.010G162300 Gorai.010G163400 Gorai.010G164500 Gorai.010G164600 Gorai.010G166300 Gorai.010G166500 Gorai.010G168200 Gorai.010G171400 Gorai.010G171700 Gorai.010G171800 Gorai.010G173200
Gorai.010G174400 Gorai.010G174600 Gorai.010G176500 Gorai.010G179100 Gorai.010G181400 Gorai.010G183000 Gorai.010G185400 Gorai.010G188000 Gorai.010G189200 Gorai.010G190100 Gorai.010G192300 Gorai.010G194500 Gorai.010G195800 Gorai.010G197800 Gorai.010G199200 Gorai.010G202000 Gorai.010G205000 Gorai.010G206000 Gorai.010G213600 Gorai.010G213900 Gorai.010G214400 Gorai.010G216600 Gorai.010G216700 Gorai.010G217200 Gorai.010G217700
Gorai.010G218400 Gorai.010G218600 Gorai.010G219500 Gorai.010G221800 Gorai.010G223300 Gorai.010G223800 Gorai.010G226600 Gorai.010G228000 Gorai.010G231600 Gorai.010G232100 Gorai.010G232200 Gorai.010G232300 Gorai.010G236600 Gorai.010G237600 Gorai.010G239000 Gorai.010G240100 Gorai.010G241100 Gorai.010G241500 Gorai.010G244600 Gorai.010G247300 Gorai.010G248000 Gorai.010G250700 Gorai.010G252200 Gorai.010G252400 Gorai.010G252600
Gorai.010G253900 Gorai.010G255900 Gorai.010G256000 Gorai.010G256100 Gorai.010G256700 Gorai.010G256800 Gorai.011G000800 Gorai.011G001200 Gorai.011G003400 Gorai.011G003800 Gorai.011G004300 Gorai.011G006500 Gorai.011G007500 Gorai.011G008700 Gorai.011G010800 Gorai.011G012800 Gorai.011G013400 Gorai.011G015900 Gorai.011G016000 Gorai.011G019800 Gorai.011G020000 Gorai.011G021200 Gorai.011G022700 Gorai.011G023800 Gorai.011G025200
Gorai.011G025300 Gorai.011G026100 Gorai.011G026200 Gorai.011G026900 Gorai.011G027800 Gorai.011G029700 Gorai.011G030800 Gorai.011G031300 Gorai.011G032500 Gorai.011G033400 Gorai.011G034700 Gorai.011G035600 Gorai.011G036000 Gorai.011G037000 Gorai.011G038000 Gorai.011G039400 Gorai.011G040100 Gorai.011G044300 Gorai.011G046400 Gorai.011G048500 Gorai.011G048800 Gorai.011G049500 Gorai.011G049800 Gorai.011G051000 Gorai.011G051600
Gorai.011G052200 Gorai.011G053500 Gorai.011G053900 Gorai.011G054200 Gorai.011G055500 Gorai.011G057700 Gorai.011G060500 Gorai.011G061800 Gorai.011G062900 Gorai.011G063000 Gorai.011G064600 Gorai.011G065500 Gorai.011G065800 Gorai.011G065900 Gorai.011G069200 Gorai.011G070100 Gorai.011G070200 Gorai.011G070700 Gorai.011G071400 Gorai.011G071700 Gorai.011G073100 Gorai.011G075200 Gorai.011G075600 Gorai.011G076200 Gorai.011G076300
Gorai.011G077000 Gorai.011G079400 Gorai.011G080000 Gorai.011G080100 Gorai.011G080200 Gorai.011G083800 Gorai.011G086300 Gorai.011G086500 Gorai.011G087900 Gorai.011G088900 Gorai.011G089000 Gorai.011G091700 Gorai.011G092100 Gorai.011G093500 Gorai.011G093800 Gorai.011G095700 Gorai.011G096000 Gorai.011G098600 Gorai.011G100300 Gorai.011G100400 Gorai.011G101600 Gorai.011G101800 Gorai.011G104200 Gorai.011G105800 Gorai.011G109900
Gorai.011G112100 Gorai.011G115200 Gorai.011G116300 Gorai.011G116600 Gorai.011G116800 Gorai.011G116900 Gorai.011G117300 Gorai.011G117600 Gorai.011G118700 Gorai.011G121700 Gorai.011G122400 Gorai.011G124400 Gorai.011G124500 Gorai.011G124700 Gorai.011G126600 Gorai.011G126900 Gorai.011G127000 Gorai.011G129900 Gorai.011G132600 Gorai.011G134000 Gorai.011G134100 Gorai.011G134600 Gorai.011G135500 Gorai.011G136000 Gorai.011G139300
Gorai.011G140500 Gorai.011G141100 Gorai.011G141300 Gorai.011G142600 Gorai.011G142700 Gorai.011G145600 Gorai.011G148000 Gorai.011G148300 Gorai.011G150200 Gorai.011G152000 Gorai.011G153500 Gorai.011G154600 Gorai.011G159600 Gorai.011G160700 Gorai.011G161400 Gorai.011G162500 Gorai.011G162700 Gorai.011G162900 Gorai.011G164800 Gorai.011G172500 Gorai.011G173800 Gorai.011G179100 Gorai.011G180700 Gorai.011G181200 Gorai.011G184100
Gorai.011G189900 Gorai.011G190400 Gorai.011G190500 Gorai.011G191800 Gorai.011G193600 Gorai.011G193800 Gorai.011G194400 Gorai.011G206900 Gorai.011G208500 Gorai.011G209400 Gorai.011G209800 Gorai.011G212200 Gorai.011G214200 Gorai.011G216000 Gorai.011G216400 Gorai.011G216700 Gorai.011G219800 Gorai.011G219900 Gorai.011G222000 Gorai.011G222600 Gorai.011G224200 Gorai.011G224700 Gorai.011G228400 Gorai.011G228900 Gorai.011G229100
Gorai.011G229400 Gorai.011G233000 Gorai.011G233300 Gorai.011G233800 Gorai.011G234900 Gorai.011G240000 Gorai.011G242100 Gorai.011G243400 Gorai.011G244300 Gorai.011G244500 Gorai.011G245200 Gorai.011G246700 Gorai.011G248100 Gorai.011G248300 Gorai.011G248400 Gorai.011G248600 Gorai.011G248700 Gorai.011G249300 Gorai.011G249800 Gorai.011G252000 Gorai.011G255700 Gorai.011G257500 Gorai.011G261000 Gorai.011G261100 Gorai.011G261300
Gorai.011G265400 Gorai.011G269300 Gorai.011G269700 Gorai.011G270700 Gorai.011G274100 Gorai.011G274700 Gorai.011G276000 Gorai.011G276200 Gorai.011G281400 Gorai.011G283300 Gorai.011G285600 Gorai.011G287200 Gorai.011G288300 Gorai.011G291200 Gorai.011G292700 Gorai.011G293400 Gorai.011G294100 Gorai.011G294600 Gorai.011G295100 Gorai.012G000400 Gorai.012G003900 Gorai.012G004100 Gorai.012G004400 Gorai.012G005200 Gorai.012G007500
Gorai.012G009500 Gorai.012G009900 Gorai.012G010400 Gorai.012G011500 Gorai.012G012400 Gorai.012G013300 Gorai.012G013800 Gorai.012G015200 Gorai.012G016600 Gorai.012G016800 Gorai.012G018400 Gorai.012G018500 Gorai.012G019000 Gorai.012G020200 Gorai.012G020500 Gorai.012G021800 Gorai.012G021900 Gorai.012G025900 Gorai.012G029300 Gorai.012G029500 Gorai.012G030700 Gorai.012G031800 Gorai.012G035800 Gorai.012G036100 Gorai.012G037200
Gorai.012G042000 Gorai.012G044600 Gorai.012G045900 Gorai.012G047500 Gorai.012G050500 Gorai.012G053500 Gorai.012G053700 Gorai.012G055300 Gorai.012G055800 Gorai.012G057900 Gorai.012G058600 Gorai.012G059300 Gorai.012G060800 Gorai.012G063500 Gorai.012G070100 Gorai.012G071100 Gorai.012G071200 Gorai.012G071700 Gorai.012G072900 Gorai.012G074700 Gorai.012G077700 Gorai.012G078000 Gorai.012G079700 Gorai.012G080200 Gorai.012G083500
Gorai.012G085100 Gorai.012G087700 Gorai.012G088700 Gorai.012G093100 Gorai.012G095400 Gorai.012G098700 Gorai.012G107800 Gorai.012G109800 Gorai.012G112900 Gorai.012G113500 Gorai.012G114900 Gorai.012G119300 Gorai.012G119400 Gorai.012G119600 Gorai.012G120200 Gorai.012G121500 Gorai.012G121700 Gorai.012G122500 Gorai.012G123300 Gorai.012G124500 Gorai.012G124800 Gorai.012G125200 Gorai.012G126000 Gorai.012G130000 Gorai.012G132200
Gorai.012G132500 Gorai.012G133000 Gorai.012G133800 Gorai.012G134400 Gorai.012G137800 Gorai.012G138500 Gorai.012G139900 Gorai.012G140500 Gorai.012G143900 Gorai.012G146000 Gorai.012G146400 Gorai.012G147100 Gorai.012G149600 Gorai.012G152700 Gorai.012G153600 Gorai.012G155500 Gorai.012G156300 Gorai.012G158500 Gorai.012G159800 Gorai.012G160000 Gorai.012G160500 Gorai.012G161600 Gorai.012G163200 Gorai.012G165200 Gorai.012G168900
Gorai.012G169400 Gorai.012G169700 Gorai.012G170100 Gorai.012G171700 Gorai.012G171900 Gorai.012G174000 Gorai.012G174700 Gorai.012G176200 Gorai.012G176500 Gorai.012G176700 Gorai.012G177100 Gorai.012G181000 Gorai.012G182200 Gorai.012G182800 Gorai.012G184200 Gorai.012G184500 Gorai.012G184800 Gorai.012G185900 Gorai.012G187700 Gorai.013G000700 Gorai.013G000900 Gorai.013G002000 Gorai.013G002600 Gorai.013G002700 Gorai.013G004500
Gorai.013G009300 Gorai.013G009400 Gorai.013G009700 Gorai.013G012900 Gorai.013G013300 Gorai.013G013500 Gorai.013G017000 Gorai.013G019200 Gorai.013G019700 Gorai.013G019800 Gorai.013G020700 Gorai.013G021800 Gorai.013G022100 Gorai.013G022400 Gorai.013G022700 Gorai.013G023200 Gorai.013G023900 Gorai.013G024300 Gorai.013G024700 Gorai.013G027800 Gorai.013G028700 Gorai.013G028900 Gorai.013G029300 Gorai.013G030300 Gorai.013G032900
Gorai.013G037000 Gorai.013G037300 Gorai.013G037500 Gorai.013G037700 Gorai.013G043500 Gorai.013G047900 Gorai.013G051100 Gorai.013G053700 Gorai.013G054600 Gorai.013G056500 Gorai.013G058500 Gorai.013G059500 Gorai.013G060200 Gorai.013G060700 Gorai.013G062600 Gorai.013G064700 Gorai.013G065200 Gorai.013G067200 Gorai.013G067500 Gorai.013G068300 Gorai.013G069500 Gorai.013G070000 Gorai.013G070300 Gorai.013G076300 Gorai.013G077100
Gorai.013G077800 Gorai.013G078800 Gorai.013G080800 Gorai.013G080900 Gorai.013G081700 Gorai.013G082800 Gorai.013G083000 Gorai.013G083500 Gorai.013G083900 Gorai.013G085600 Gorai.013G086500 Gorai.013G088200 Gorai.013G089500 Gorai.013G089900 Gorai.013G092800 Gorai.013G093700 Gorai.013G094500 Gorai.013G095300 Gorai.013G095600 Gorai.013G096100 Gorai.013G104900 Gorai.013G105000 Gorai.013G105400 Gorai.013G108100 Gorai.013G111700
Gorai.013G112100 Gorai.013G118900 Gorai.013G119900 Gorai.013G120100 Gorai.013G123200 Gorai.013G128400 Gorai.013G132200 Gorai.013G135300 Gorai.013G135400 Gorai.013G135500 Gorai.013G135600 Gorai.013G135700 Gorai.013G135800 Gorai.013G135900 Gorai.013G136000 Gorai.013G136100 Gorai.013G136200 Gorai.013G136300 Gorai.013G136500 Gorai.013G136800 Gorai.013G137900 Gorai.013G138000 Gorai.013G138100 Gorai.013G138300 Gorai.013G138900
Gorai.013G139300 Gorai.013G140200 Gorai.013G141200 Gorai.013G141300 Gorai.013G143400 Gorai.013G146900 Gorai.013G147000 Gorai.013G149300 Gorai.013G149800 Gorai.013G161100 Gorai.013G162600 Gorai.013G166500 Gorai.013G169800 Gorai.013G169900 Gorai.013G170100 Gorai.013G170400 Gorai.013G172200 Gorai.013G174600 Gorai.013G177900 Gorai.013G178000 Gorai.013G182100 Gorai.013G182300 Gorai.013G183600 Gorai.013G185800 Gorai.013G186100
Gorai.013G186400 Gorai.013G189000 Gorai.013G193000 Gorai.013G194500 Gorai.013G194600 Gorai.013G194900 Gorai.013G197100 Gorai.013G198000 Gorai.013G201700 Gorai.013G202300 Gorai.013G202900 Gorai.013G206000 Gorai.013G206400 Gorai.013G208600 Gorai.013G208900 Gorai.013G209100 Gorai.013G211600 Gorai.013G211800 Gorai.013G212200 Gorai.013G213000 Gorai.013G215700 Gorai.013G220500 Gorai.013G220600 Gorai.013G221100 Gorai.013G223000
Gorai.013G223100 Gorai.013G223500 Gorai.013G224200 Gorai.013G225200 Gorai.013G226000 Gorai.013G228900 Gorai.013G229000 Gorai.013G229900 Gorai.013G230200 Gorai.013G230300 Gorai.013G239900 Gorai.013G243600 Gorai.013G245700 Gorai.013G248300 Gorai.013G250700 Gorai.013G252300 Gorai.013G255400 Gorai.013G258100 Gorai.013G258300 Gorai.013G260400 Gorai.013G264200 Gorai.013G267200 Gorai.013G267800 Gorai.013G268300 Gorai.N001200
Gorai.N001400 Gorai.N002000 Gorai.N002300 Gorai.N004100 Gorai.N006600 Gorai.N006700 Gorai.N007300 Gorai.N009200 Gorai.N012200 Gorai.N013200 Gorai.N019100 Gorai.N021300 Gorai.N023600 Gorai.N025800 Gorai.N026200 Gorai.N026800 Gorai.N027600
